Pathway: Glyoxylate and dicarboxylate metabolism - Candidatus Chlamydia sanziniae
KEGG pathway csaz00630
Organism: Candidatus Chlamydia sanziniae (Prokaryotes > Bacteria > Chlamydiota > Chlamydia)
The steps and any description are KEGG's general ones. This genome's genes are matched to them by orthology.
Class: Metabolism > Carbohydrate metabolism

Reactions
  Glycine => L-Serine. 5,10-Methylenetetrahydrofolate + Glycine + H2O <=> Tetrahydrofolate + L-Serine (R00945, EC 2.1.2.1). Catalysed by glycine hydroxymethyltransferase: Cs308_0145.
  Glycine => Ammonia. Glycine + Tetrahydrofolate + NAD+ <=> 5,10-Methylenetetrahydrofolate + Ammonia + CO2 + NADH + H+ (R01221, EC 1.4.1.27). Catalysed by dihydrolipoyl dehydrogenase: Cs308_0459; glycine cleavage system H protein: Cs308_0996.
  (S)-Malate <=> Oxaloacetate. (S)-Malate + NAD+ <=> Oxaloacetate + NADH + H+ (R00342, EC 1.1.1.37). Catalysed by malate dehydrogenase: Cs308_0650.
